L-threonine biosynthesis in Larkinella punicea

Class: Amino-acid biosynthesis. Proteins placed by automatic annotation (unreviewed entries).

Sub-pathway: L-threonine from L-aspartate
Step 1 of 5: aspartate kinase (EC 2.7.2.4). Genes: DUE52_24345 (A0A368JK55), DUE52_18685 (A0A368JK99)
  L-aspartate + ATP = 4-phospho-L-aspartate + ADP [RHEA:23776]
Step 1 of 5: aspartate kinase (EC 2.7.2.4); homoserine dehydrogenase (EC 1.1.1.3). Genes: DUE52_26140 (A0A368JH23)
  L-aspartate + ATP = 4-phospho-L-aspartate + ADP [RHEA:23776]
  L-homoserine + NAD(+) = L-aspartate 4-semialdehyde + NADH + H(+) [RHEA:15757]
  L-homoserine + NADP(+) = L-aspartate 4-semialdehyde + NADPH + H(+) [RHEA:15761]
Step 2 of 5: aspartate-semialdehyde dehydrogenase (EC 1.2.1.11). Genes: asd (DUE52_31845, A0A368JH75)
  L-aspartate 4-semialdehyde + phosphate + NADP(+) = 4-phospho-L-aspartate + NADPH + H(+) [RHEA:24284]
Step 4 of 5: homoserine kinase (EC 2.7.1.39). Genes: thrB (DUE52_26135, A0A368JIQ0)
  L-homoserine + ATP = O-phospho-L-homoserine + ADP + H(+) [RHEA:13985]
Step 5 of 5: threonine synthase (EC 4.2.3.1). Genes: DUE52_31400 (A0A368JG57), DUE52_18965 (A0A368JPN1)
  O-phospho-L-homoserine + H2O = L-threonine + phosphate [RHEA:10840]
